MapMan bin: Lipid metabolism > lipid trafficking > endoplasmic reticulum-plastid lipid transfer > TGD lipid importer complex
Species: Aquilegia oxysepala
Database: MapMan bin assignment (PLAZA 5.0)
Identifier: 5.8.2.2
Parent bin: Lipid metabolism > lipid trafficking > endoplasmic reticulum-plastid lipid transfer
Child terms with annotated genes: Lipid metabolism > lipid trafficking > endoplasmic reticulum-plastid lipid transfer > TGD lipid importer complex > permease component TGD1 (1); Lipid metabolism > lipid trafficking > endoplasmic reticulum-plastid lipid transfer > TGD lipid importer complex > substrate binding component TGD2 (1); Lipid metabolism > lipid trafficking > endoplasmic reticulum-plastid lipid transfer > TGD lipid importer complex > ATPase component TGD3 (1)

Lipid metabolism > lipid trafficking > endoplasmic reticulum-plastid lipid transfer > TGD lipid importer complex > permease component TGD1 (1):
Aqoxy5G02725

Lipid metabolism > lipid trafficking > endoplasmic reticulum-plastid lipid transfer > TGD lipid importer complex > substrate binding component TGD2 (1):
Aqoxy7G04120

Lipid metabolism > lipid trafficking > endoplasmic reticulum-plastid lipid transfer > TGD lipid importer complex > ATPase component TGD3 (1):
Aqoxy2G03151
